Pag.B14G000541.6.v3.1
Organism: Populus alba x Populus glandulosa

Ligands in cell-cell communication lists:
Pag.A01G004303.4.v3.1: listed by PlantPhoneDB; from orthologs
Pag.A08G001259.1.v3.1: listed by PlantPhoneDB; from orthologs
Pag.A10G001064.8.v3.1: listed by PlantPhoneDB; from orthologs
Pag.A14G000361.1.v3.1: listed by PlantPhoneDB; from orthologs
Pag.A15G000656.1.v3.1: listed by PlantPhoneDB; from orthologs
Pag.A15G000968.1.v3.1: listed by PlantPhoneDB; from orthologs
Pag.A15G000968.2.v3.1: listed by PlantPhoneDB; from orthologs
Pag.B01G004059.4.v3.1: listed by PlantPhoneDB; from orthologs
Pag.B03G000617.1.v3.1: listed by PlantPhoneDB; from orthologs
Pag.B06G001229.1.v3.1: listed by PlantPhoneDB; from orthologs
Pag.B06G001229.2.v3.1: listed by PlantPhoneDB; from orthologs
Pag.B06G001229.3.v3.1: listed by PlantPhoneDB; from orthologs
Pag.B06G001229.5.v3.1: listed by PlantPhoneDB; from orthologs
Pag.B08G001187.1.v3.1: listed by PlantPhoneDB; from orthologs
Pag.B08G001187.2.v3.1: listed by PlantPhoneDB; from orthologs
Pag.B10G000795.16.v3.1: listed by PlantPhoneDB; from orthologs
Pag.B10G000795.4.v3.1: listed by PlantPhoneDB; from orthologs
Pag.B12G001031.1.v3.1: listed by PlantPhoneDB; from orthologs
Pag.B15G000673.1.v3.1: listed by PlantPhoneDB; from orthologs
Pag.B15G000986.2.v3.1: listed by PlantPhoneDB; from orthologs